Organism: Actinidia chinensis
Source: MapMan bin assignment (PLAZA 5.0)

Genes assigned to this bin (1):
- Actinidia02362

MapMan bin: RNA processing > organelle machinery > ribonuclease activities > endoribonuclease (RNase E)
Identifier: 16.11.1.3
Parent bin: RNA processing > organelle machinery > ribonuclease activities
